# RIG-I-like receptor signaling pathway - Prionailurus viverrinus (fishing cat)
KEGG pathway pviv04622
Organism: Prionailurus viverrinus (fishing cat) (Eukaryotes > Animals > Mammals > Carnivora)
Genes are placed on KEGG's reference pathway by orthology. The organism may not use every step.
Class: Organismal Systems > Immune system

Specific families of pattern recognition receptors are responsible for detecting viral pathogens and generating innate immune responses. Non-self RNA appearing in a cell as a result of intracellular viral replication is recognized by a family of cytosolic RNA helicases termed RIG-I-like receptors (RLRs). The RLR proteins include RIG-I, MDA5, and LGP2 and are expressed in both immune and nonimmune cells. Upon recognition of viral nucleic acids, RLRs recruit specific intracellular adaptor proteins to initiate signaling pathways that lead to the synthesis of type I interferon and other inflammatory cytokines, which are important for eliminating viruses.

## Interactions and regulation (reference wiring, genes placed by orthology)
* TRIM25 activates RIGI by ubiquitination.
* RIGI activates MAVS.
* MAVS binds TRAF3, TRADD, TRAF2 and TRAF6.
* TRADD binds TRAF3, TANK and the complex of FADD + RIPK1.
* TRAF3 binds TANK.
* TRAF2 activates MAP3K7.
* MAP3K7 indirectly activates NFKB1/RELA and MAPK13 group (MAPK13, MAPK12, MAPK11, MAPK14).
* NFKB1/RELA induces expression of 125150359 [IFNA] group (125150359 [IFNA], 125150391 [IFNA], 125150421 [IFNA], 125150431 [IFNA], 125150435 [IFNA], 125150749 [IFNA], 125150820 [IFNA]), 125150775 [IFNB], 125149866 [IFNW] group (125149866 [IFNW], 125149867 [IFNW], 125150358 [IFNW], 125150648 [IFNW], 125150649 [IFNW], 125150653 [IFNW], 125150655 [IFNW], 125150656 [IFNW]), IFNE, IFNK, CXCL8, TNF, IL12A/IL12B and CXCL10.
* TRAF6 activates MAP3K1.
* MAP3K1 indirectly activates NFKB1/RELA, MAPK9/MAPK8/MAPK10 and MAPK13 group.
* CYLD inhibits RIGI.
* RNF125 inhibits RIGI by ubiquitination.
* ISG15 binds RIGI.
* The complex of ATG5 + ATG12 binds RIGI and MAVS.
* STING1 binds MAVS.
* SIKE1 inhibits IKBKE.
* DDX3X binds TBK1.
* PIN1 binds IRF3.
* IRF3 induces expression of 125150359 [IFNA] group, 125150775 [IFNB], 125149866 [IFNW] group, IFNE and IFNK.
* ADAR inhibits RNA.
* DHX58 inhibits RIGI.
* DHX58 activates IFIH1.
* IFIH1 activates MAVS.
* TKFC inhibits IFIH1.
* RNF125 inhibits IFIH1 by ubiquitination.
* ZNFX1 activates MAVS.
* NLRX1 inhibits MAVS.
* OTUD5 inhibits TRAF3.
* The complex of TANK + AZI2 + TBKBP1 activates IKBKG.
* The complex of IKBKE + TBK1 + IKBKG activates IRF3 and IRF7 by phosphorylation.
* IRF7 induces expression of 125150359 [IFNA] group, 125150775 [IFNB], 125149866 [IFNW] group, IFNE and IFNK.
* FADD activates the complex of CASP8 + CASP10.
* The complex of CASP8 + CASP10 indirectly activates the complex of CHUK + IKBKB + IKBKG.
* IKBKB phosphorylates NFKBIB/NFKBIA.
* NFKBIB/NFKBIA dissociates from NFKB1/RELA.

## Genes
* RIGI (125150585): antiviral innate immune response receptor RIG-I isoform X1 [K12646; EC 5.6.2.6]
* IFIH1 (125171890): interferon-induced helicase C domain-containing protein 1 [K12647; EC 5.6.2.6]
* ZNFX1 (125162101): NFX1-type zinc finger-containing protein 1 [K27391]
* MAVS (125162013): mitochondrial antiviral-signaling protein isoform X1 [K12648]
* DHX58 (125158706): ATP-dependent RNA helicase DHX58 [K12649; EC 5.6.2.6]
* TRAF3 (125167483): TNF receptor-associated factor 3 isoform X1 [K03174]
* TANK (125172966): TRAF family member-associated NF-kappa-B activator isoform X1 [K12650]
* AZI2 (125175729): 5-azacytidine-induced protein 2 isoform X1 [K12651]
* TBKBP1 (125158547): TANK-binding kinase 1-binding protein 1 isoform X1 [K12652]
* IKBKG (125159286): NF-kappa-B essential modulator isoform X1 [K07210]
* TBK1 (125169650): serine/threonine-protein kinase TBK1 isoform X1 [K05410; EC 2.7.11.10]
* IKBKE (125155367): inhibitor of nuclear factor kappa-B kinase subunit epsilon isoform X1 [K07211; EC 2.7.11.10]
* IRF3 (125153270): interferon regulatory factor 3 isoform X1 [K05411]
* IRF7 (125176255): interferon regulatory factor 7 isoform X1 [K09447]
* 125150359: interferon alpha [K05414]
* 125150391: interferon alpha [K05414]
* 125150421: interferon alpha [K05414]
* 125150431: interferon alpha [K05414]
* 125150435: interferon alpha [K05414]
* 125150749: interferon alpha [K05414]
* 125150820: interferon alpha [K05414]
* 125150775: interferon beta [K05415]
* 125149866: interferon omega-1-like [K05440]
* 125149867: LOW QUALITY PROTEIN: interferon omega-1-like [K05440]
* 125150358: interferon omega-1-like [K05440]
* 125150648: interferon omega-1-like [K05440]
* 125150649: interferon omega-1-like [K05440]
* 125150653: interferon omega-1-like [K05440]
* 125150655: interferon omega-1-like [K05440]
* 125150656: interferon omega-1-like [K05440]
* IFNE (125150646): interferon epsilon [K05442]
* IFNK (125150739): interferon kappa [K05441]
* TRADD (125152758): tumor necrosis factor receptor type 1-associated DEATH domain protein isoform X1 [K03171]
* FADD (125146980): FAS-associated death domain protein [K02373]
* RIPK1 (125166031): receptor-interacting serine/threonine-protein kinase 1 [K02861; EC 2.7.11.1]
* CASP8 (125172184): caspase-8 [K04398; EC 3.4.22.61]
* CASP10 (125172183): caspase-10 isoform X1 [K04400; EC 3.4.22.63]
* CHUK (125147812): inhibitor of nuclear factor kappa-B kinase subunit alpha isoform X1 [K04467; EC 2.7.11.10]
* IKBKB (125163712): inhibitor of nuclear factor kappa-B kinase subunit beta isoform X1 [K07209; EC 2.7.11.10]
* NFKBIB (125152517): NF-kappa-B inhibitor beta isoform X1 [K02581]
* NFKBIA (125168989): NF-kappa-B inhibitor alpha [K04734]
* NFKB1 (125163593): nuclear factor NF-kappa-B p105 subunit isoform X1 [K02580]
* RELA (125176511): transcription factor p65 [K04735]
* TRAF2 (125150056): TNF receptor-associated factor 2 isoform X1 [K03173; EC 2.3.2.27]
* MAP3K7 (125165644): mitogen-activated protein kinase kinase kinase 7 isoform X1 [K04427; EC 2.7.11.25]
* TRAF6 (125177111): TNF receptor-associated factor 6 [K03175; EC 2.3.2.27]
* MAP3K1 (125155054): mitogen-activated protein kinase kinase kinase 1 isoform X1 [K04416; EC 2.7.11.25]
* MAPK9 (125167460): mitogen-activated protein kinase 9 isoform X1 [K04440; EC 2.7.11.24]
* MAPK8 (125148372): mitogen-activated protein kinase 8 isoform X1 [K04440; EC 2.7.11.24]
* MAPK10 (125164491): mitogen-activated protein kinase 10 isoform X1 [K04440; EC 2.7.11.24]
* MAPK13 (125166301): mitogen-activated protein kinase 13 isoform X1 [K04441; EC 2.7.11.24]
* MAPK12 (125170093): mitogen-activated protein kinase 12 [K04441; EC 2.7.11.24]
* MAPK11 (125170095): mitogen-activated protein kinase 11 [K04441; EC 2.7.11.24]
* MAPK14 (125165418): mitogen-activated protein kinase 14 isoform X1 [K04441; EC 2.7.11.24]
* CXCL8 (125163304): interleukin-8 [K10030]
* TNF (125165327): tumor necrosis factor [K03156]
* IL12A (125175189): interleukin-12 subunit alpha [K05406]
* IL12B (125148412): interleukin-12 subunit beta [K05425]
* CXCL10 (125164441): C-X-C motif chemokine 10 [K12671]
* ADAR (125154926): double-stranded RNA-specific adenosine deaminase isoform X1 [K12968; EC 3.5.4.37]
* TRIM25 (125151669): E3 ubiquitin/ISG15 ligase TRIM25 isoform X1 [K10652; EC 2.3.2.27]
* CYLD (125152956): ubiquitin carboxyl-terminal hydrolase CYLD isoform X1 [K08601; EC 3.4.19.12]
* RNF125 (125149495): E3 ubiquitin-protein ligase RNF125 [K12170; EC 2.3.2.27]
* ISG15 (125172382): ubiquitin-like protein ISG15 [K12159]
* ATG5 (125165963): autophagy protein 5 isoform X1 [K08339]
* ATG12 (125165366): ubiquitin-like protein ATG12 isoform X1 [K08336]
* NLRX1 (125176762): NLR family member X1 [K12653]
* STING1 (125161717): stimulator of interferon genes protein [K12654]
* OTUD5 (125157241): OTU domain-containing protein 5 isoform X1 [K12655; EC 3.4.19.12]
* SIKE1 (125172568): suppressor of IKBKE 1 isoform X1 [K12656]
* DDX3X (125157271): ATP-dependent RNA helicase DDX3X isoform X1 [K11594; EC 5.6.2.7]
* PIN1 (125161041): peptidyl-prolyl cis-trans isomerase NIMA-interacting 1 [K09578; EC 5.2.1.8]
* TKFC (125146815): triokinase/FMN cyclase [K00863; EC 2.7.1.28, 2.7.1.29, 4.6.1.15]

## Compounds on the reference map, across all species
RNA

## Related pathways
* MAPK signaling pathway; Ubiquitin mediated proteolysis; Apoptosis; JAK-STAT signaling pathway
